Pathway: Pentose phosphate pathway - Janibacter cremeus
KEGG pathway jcr00030
Organism: Janibacter cremeus (Prokaryotes > Bacteria > Actinomycetota > Janibacter)
Projected from a reference pathway through KEGG orthologs, so not all of it need apply to this organism.
Class: Metabolism > Carbohydrate metabolism

The pentose phosphate pathway is a process of glucose turnover that produces NADPH as reducing equivalents and pentoses as essential parts of nucleotides. There are two different phases in the pathway. One is irreversible oxidative phase in which glucose-6P is converted to ribulose-5P by oxidative decarboxylation, and NADPH is generated. The other is reversible non-oxidative phase in which phosphorylated sugars are interconverted to generate xylulose-5P, ribulose-5P, and ribose-5P. Phosphoribosyl pyrophosphate (PRPP) formed from ribose-5P is an activated compound used in the biosynthesis of histidine and purine/pyrimidine nucleotides. This pathway map also shows the Entner-Doudoroff pathway where 6-P-gluconate is dehydrated and then cleaved into pyruvate and glyceraldehyde-3P.

Pentose phosphate pathway (Pentose phosphate cycle) (module M00004, complete in this genome)
Step 1: beta-D-Glucose 6-phosphate => D-Glucono-1,5-lactone 6-phosphate. beta-D-Glucose 6-phosphate + NADP+ <=> D-Glucono-1,5-lactone 6-phosphate + NADPH + H+ (R02736, EC 1.1.1.363, 1.1.1.49). Catalysed by glucose-6-phosphate 1-dehydrogenase: zwf (O9K63_05125). Alternatively: beta-D-Glucose 6-phosphate + NAD+ <=> D-Glucono-1,5-lactone 6-phosphate + NADH + H+ (R10907, EC 1.1.1.363, 1.1.1.388). Catalysed by glucose-6-phosphate 1-dehydrogenase: zwf; NAD+ dependent glucose-6-phosphate dehydrogenase: O9K63_03330.
Step 2: D-Glucono-1,5-lactone 6-phosphate => 6-Phospho-D-gluconate. D-Glucono-1,5-lactone 6-phosphate + H2O <=> 6-Phospho-D-gluconate (R02035, EC 3.1.1.31). Catalysed by 6-phosphogluconolactonase: pgl (O9K63_05135).
Step 3: 6-Phospho-D-gluconate => D-Ribulose 5-phosphate. 6-Phospho-D-gluconate + NADP+ <=> D-Ribulose 5-phosphate + CO2 + NADPH + H+ (R01528, EC 1.1.1.44). Catalysed by 6-phosphogluconate dehydrogenase: gnd (O9K63_12405). Alternatively: 6-Phospho-D-gluconate + NAD+ <=> D-Ribulose 5-phosphate + CO2 + NADH + H+ (R10221, EC 1.1.1.343). Catalysed by 6-phosphogluconate dehydrogenase: gnd.
Step 4: D-Ribulose 5-phosphate <=> D-Xylulose 5-phosphate (R01529, EC 5.1.3.1). Catalysed by ribulose-phosphate 3-epimerase: rpe (O9K63_05455).
Step 5: From the product of step 3: D-Ribulose 5-phosphate <=> D-Ribose 5-phosphate. D-Ribose 5-phosphate <=> D-Ribulose 5-phosphate (R01056, EC 5.3.1.6). Catalysed by ribose 5-phosphate isomerase B: O9K63_06985, O9K63_15840.
Step 6: D-Ribose 5-phosphate + D-Xylulose 5-phosphate <=> Sedoheptulose 7-phosphate + D-Glyceraldehyde 3-phosphate. Sedoheptulose 7-phosphate + D-Glyceraldehyde 3-phosphate <=> D-Ribose 5-phosphate + D-Xylulose 5-phosphate (R01641, EC 2.2.1.1). Catalysed by transketolase: tkt (O9K63_05110).
Step 7: Sedoheptulose 7-phosphate + D-Glyceraldehyde 3-phosphate <=> D-Erythrose 4-phosphate + D-Fructose 6-phosphate (R08575, EC 2.2.1.2). Catalysed by transaldolase: tal (O9K63_05115).
Step 8: D-Erythrose 4-phosphate + D-Xylulose 5-phosphate <=> D-Fructose 6-phosphate + D-Glyceraldehyde 3-phosphate. D-Fructose 6-phosphate + D-Glyceraldehyde 3-phosphate <=> D-Erythrose 4-phosphate + D-Xylulose 5-phosphate (R01067, EC 2.2.1.1). Catalysed by transketolase: tkt.
Step 9: D-Fructose 6-phosphate <=> alpha-D-Glucose 6-phosphate. alpha-D-Glucose 6-phosphate <=> D-Fructose 6-phosphate (R13199, EC 5.3.1.9). Catalysed by glucose-6-phosphate isomerase: O9K63_05120.
Step 10: alpha-D-Glucose 6-phosphate <=> beta-D-Glucose 6-phosphate (R02739, EC 5.3.1.9). Catalysed by glucose-6-phosphate isomerase: O9K63_05120.

Further reactions
D-Fructose 1,6-bisphosphate <=> D-Glyceraldehyde 3-phosphate. D-Fructose 1,6-bisphosphate <=> Glycerone phosphate + D-Glyceraldehyde 3-phosphate (R01068, EC 4.1.2.13). Catalysed by fructose-bisphosphate aldolase, class II: fbaA (O9K63_13515).
D-Ribose 5-phosphate <=> 5-Phospho-alpha-D-ribose 1-diphosphate. ATP + D-Ribose 5-phosphate <=> AMP + 5-Phospho-alpha-D-ribose 1-diphosphate (R01049, EC 2.7.6.1). Catalysed by ribose-phosphate pyrophosphokinase: O9K63_08535.
D-Xylulose 5-phosphate => D-Glyceraldehyde 3-phosphate. D-Xylulose 5-phosphate + Orthophosphate <=> Acetyl phosphate + D-Glyceraldehyde 3-phosphate + H2O (R01621, EC 4.1.2.9). Catalysed by xylulose-5-phosphate/fructose-6-phosphate phosphoketolase: O9K63_13535.
D-Fructose 6-phosphate <=> D-Fructose 1,6-bisphosphate. Diphosphate + D-Fructose 6-phosphate <=> Orthophosphate + D-Fructose 1,6-bisphosphate (R00764, EC 2.7.1.90). Catalysed by diphosphate-dependent phosphofructokinase: O9K63_09500.
D-Fructose 1,6-bisphosphate => D-Fructose 6-phosphate. D-Fructose 1,6-bisphosphate + H2O <=> D-Fructose 6-phosphate + Orthophosphate (R00762, EC 3.1.3.11). Catalysed by fructose-1,6-bisphosphatase II: glpX (O9K63_15730).
alpha-D-Glucose 6-phosphate <=> beta-D-Fructose 6-phosphate (R02740, EC 5.3.1.9). Catalysed by glucose-6-phosphate isomerase: O9K63_05120.
D-Gluconic acid => 6-Phospho-D-gluconate. ATP + D-Gluconic acid <=> ADP + 6-Phospho-D-gluconate (R01737, EC 2.7.1.12). Catalysed by gluconokinase: O9K63_13385.
alpha-D-Ribose 1-phosphate <=> D-Ribose 5-phosphate (R01057, EC 5.4.2.2). Catalysed by phosphoglucomutase: pgm (O9K63_10440).
2-Deoxy-D-ribose 5-phosphate <=> D-Glyceraldehyde 3-phosphate. 2-Deoxy-D-ribose 5-phosphate <=> D-Glyceraldehyde 3-phosphate + Acetaldehyde (R01066, EC 4.1.2.4). Catalysed by deoxyribose-phosphate aldolase: deoC (O9K63_07910).

Compounds on the reference map, across all species
Pyruvate; D-Glucose; D-Fructose 6-phosphate; D-Ribose 5-phosphate; D-Glyceraldehyde 3-phosphate; 5-Phospho-alpha-D-ribose 1-diphosphate; D-Ribose; 3-Phospho-D-glycerate; D-Glucono-1,5-lactone; D-Ribulose 5-phosphate; 2-Dehydro-3-deoxy-D-gluconate; beta-D-Glucose; D-Xylulose 5-phosphate; D-Gluconic acid; D-Glycerate; D-Erythrose 4-phosphate; 6-Phospho-D-gluconate; D-Fructose 1,6-bisphosphate; D-Glyceraldehyde; alpha-D-Ribose 1-phosphate; 2-Phospho-D-glycerate; alpha-D-Glucose 6-phosphate; 2-Deoxy-D-ribose 1-phosphate; 2-Deoxy-D-ribose 5-phosphate; D-Ribose 1,5-bisphosphate; beta-D-Glucose 6-phosphate; D-Ribulose 1,5-bisphosphate; 6-Phospho-2-dehydro-D-gluconate; D-Glucono-1,5-lactone 6-phosphate; Deoxyribose; Sedoheptulose; 2-Amino-2-deoxy-D-gluconate; 2-Dehydro-3-deoxy-6-phospho-D-gluconate; Sedoheptulose 7-phosphate; D-arabino-Hex-3-ulose 6-phosphate; 2-Keto-D-gluconic acid; D-Glucosaminate-6-phosphate

Modules complete in this genome
Pentose phosphate pathway (Pentose phosphate cycle) (M00004)
PRPP biosynthesis, ribose-5P => PRPP (M00005)
Pentose phosphate pathway, oxidative phase, glucose-6P => ribulose-5P (M00006)
Pentose phosphate pathway, non-oxidative phase, fructose-6P => ribose-5P (M00007)

Related pathways
Glycolysis / Gluconeogenesis; Pentose and glucuronate interconversions; Galactose metabolism; Purine metabolism; Pyrimidine metabolism; Histidine metabolism; Glyoxylate and dicarboxylate metabolism; Vitamin B6 metabolism
